Organism: Spirodela polyrhiza
Source: MapMan bin assignment (MapMan store resource 545)

Genes assigned to this bin (29):
spipo0g0009700 spipo0g0049500 spipo11g0039400 spipo12g0002400 spipo12g0042500 spipo12g0065300 spipo13g0015700 spipo13g0054100 spipo16g0043600 spipo18g0017500 spipo18g0018400 spipo18g0020600 spipo19g0013100 spipo19g0019000 spipo1g0072200 spipo21g0004500 spipo28g0017900 spipo28g0025800 spipo3g0003100 spipo4g0007300 spipo4g0085000 spipo4g0109600 spipo5g0000300 spipo6g0031600 spipo7g0010500
spipo7g0062000 spipo8g0053700 spipo9g0004900 spipo9g0039200

MapMan bin: Protein modification > phosphorylation > TKL protein kinase superfamily > protein kinase (MAP3K-RAF)
Identifier: 18.4.1.30
Parent bin: Protein modification > phosphorylation > TKL protein kinase superfamily
